# Butanoate metabolism - Cyprinus carpio (common carp)
KEGG pathway ccar00650
Organism: Cyprinus carpio (common carp) (Eukaryotes > Animals > Fishes > Cypriniformes)
The steps and any description are KEGG's general ones. This genome's genes are matched to them by orthology.
Class: Metabolism > Carbohydrate metabolism

GABA (gamma-Aminobutyrate) shunt (module M00027, complete in this genome):
1. L-Glutamate => 4-Aminobutanoate. L-Glutamate <=> 4-Aminobutanoate + CO2 (R00261, EC 4.1.1.15). Catalysed by glutamate decarboxylase: 109048922, gad2 (109049605), gad1a (109054551), gad1b (109066144), 109085111, 109094980.
2. 4-Aminobutanoate <=> Succinate semialdehyde. 4-Aminobutanoate + 2-Oxoglutarate <=> Succinate semialdehyde + L-Glutamate (R01648, EC 2.6.1.19). Catalysed by 4-aminobutyrate aminotransferase / (S)-3-amino-2-methylpropionate transaminase: abat (109058223), 109058381.
3. Succinate semialdehyde => Succinate. Succinate semialdehyde + NAD+ + H2O <=> Succinate + NADH + H+ (R00713, EC 1.2.1.24). Catalysed by succinate-semialdehyde dehydrogenase: aldh5a1 (109106577), 109106578.

Ketone body biosynthesis, acetyl-CoA => acetoacetate/3-hydroxybutyrate/acetone (module M00088, partly present):
1. Acetyl-CoA <=> Acetoacetyl-CoA. 2 Acetyl-CoA <=> CoA + Acetoacetyl-CoA (R00238, EC 2.3.1.9). Catalysed by acetyl-CoA C-acetyltransferase: 122138745, acat1 (122138747), acat2 (122140993), 122148990.
2. Acetoacetyl-CoA + Acetyl-CoA => (S)-3-Hydroxy-3-methylglutaryl-CoA. (S)-3-Hydroxy-3-methylglutaryl-CoA + CoA <=> Acetyl-CoA + H2O + Acetoacetyl-CoA (R01978, EC 2.3.3.10). Catalysed by hydroxymethylglutaryl-CoA synthase: hmgcs1 (109081317).
3. (S)-3-Hydroxy-3-methylglutaryl-CoA => Acetoacetate + Acetyl-CoA. (S)-3-Hydroxy-3-methylglutaryl-CoA <=> Acetyl-CoA + Acetoacetate (R01360, EC 4.1.3.4). Catalysed by hydroxymethylglutaryl-CoA lyase: hmgcll1 (109061773), 109108399, hmgcl (122140161).
4. Acetoacetate <=> (R)-3-Hydroxybutanoate. (R)-3-Hydroxybutanoate + NAD+ <=> Acetoacetate + NADH + H+ (R01361, EC 1.1.1.30). Catalysed by 3-hydroxybutyrate dehydrogenase: 109049059, 109049061.
5. From the product of step 3: Acetoacetate => Acetone. Reaction R01366. No gene is listed for this step.

Further reactions:
- Acetoacetate <=> Acetoacetyl-CoA. Succinyl-CoA + Acetoacetate <=> Succinate + Acetoacetyl-CoA (R00410, EC 2.8.3.5). Catalysed by 3-oxoacid CoA-transferase: 109046059, 109051642, 109094825, 109097673.
- Acetoacetate => Acetoacetyl-CoA. ATP + Acetoacetate + CoA <=> AMP + Diphosphate + Acetoacetyl-CoA (R01357, EC 6.2.1.16). Catalysed by acetoacetyl-CoA synthetase: 109055307, 109079369.
- Butanoyl-CoA => Crotonoyl-CoA. Butanoyl-CoA + FAD <=> FADH2 + Crotonoyl-CoA (R01175, EC 1.3.8.1). Catalysed by butyryl-CoA dehydrogenase: acads (109098180), 122146482.
- Butanoic acid => Butanoyl-CoA. ATP + Butanoic acid + CoA <=> AMP + Diphosphate + Butanoyl-CoA (R01176, EC 6.2.1.2). Catalysed by medium-chain acyl-CoA synthetase: acsm3 (109111417).
- Crotonoyl-CoA <=> (S)-3-Hydroxybutanoyl-CoA. (S)-3-Hydroxybutanoyl-CoA <=> Crotonoyl-CoA + H2O (R03026, EC 4.2.1.17). Catalysed by enoyl-CoA hydratase: echs1 (109100825), 122147223; enoyl-CoA hydratase / 3-hydroxyacyl-CoA dehydrogenase / 3,2-trans-enoyl-CoA isomerase: ehhadh (109051520); enoyl-CoA hydratase / long-chain 3-hydroxyacyl-CoA dehydrogenase: 109061329, 109080567, 109113061, hadhaa (109113066).
- (S)-3-Hydroxybutanoyl-CoA <=> Acetoacetyl-CoA. (S)-3-Hydroxybutanoyl-CoA + NAD+ <=> Acetoacetyl-CoA + NADH + H+ (R01975, EC 1.1.1.35). Catalysed by 3-hydroxyacyl-CoA dehydrogenase: hadh (109046850); enoyl-CoA hydratase / 3-hydroxyacyl-CoA dehydrogenase / 3,2-trans-enoyl-CoA isomerase: ehhadh.
- 2-Oxoglutarate => 2-Hydroxyglutarate. 2-Hydroxyglutarate + FAD <=> 2-Oxoglutarate + FADH2 (R03534, EC 1.1.99.2). Catalysed by 2-hydroxyglutarate dehydrogenase: l2hgdh (109057101).

Compounds on the reference map, across all species:
Pyruvate; Acetyl-CoA; L-Glutamate; 2-Oxoglutarate; Succinate; Succinyl-CoA; Fumarate; Methanol; Butanoyl-CoA; Acetoacetate; Acetone; Succinate semialdehyde; Butanoic acid; Acetoacetyl-CoA; 4-Aminobutanoate; (S)-3-Hydroxy-3-methylglutaryl-CoA; (R)-Malate; Diacetyl; (R)-Acetoin; Crotonoyl-CoA; 4-Hydroxybutanoic acid; (R)-3-Hydroxybutanoate; (S)-3-Hydroxybutanoyl-CoA; Maleic acid; Butanal; (S)-Acetoin; Propan-2-ol; Vinylacetyl-CoA; Glutaconyl-1-CoA; Butanoylphosphate; 2-Hydroxyglutarate; (R,R)-Butane-2,3-diol; (S,S)-Butane-2,3-diol; 2-Hydroxyglutaryl-CoA; (R)-3-Hydroxybutanoyl-CoA; (R)-3-((R)-3-Hydroxybutanoyloxy)butanoate; (S)-2-Acetolactate; 1-Butanol; Poly-beta-hydroxybutyrate; 3-Butynoate; 3-Butyn-1-al; 3-Butyn-1-ol; 4-Hydroxybutyryl-CoA; Methyl acetate; meso-2,3-Butanediol; Propane; Butane

Modules complete in this genome:
- GABA (gamma-Aminobutyrate) shunt (M00027)

Related pathways:
- Glycolysis / Gluconeogenesis; Citrate cycle (TCA cycle); Alanine, aspartate and glutamate metabolism; Arginine and proline metabolism; Pyruvate metabolism; Vitamin B6 metabolism
